galactolipid biosynthesis I

Organism: Brassica rapa FPsc
Source: Brapa_FPscCyc table of 20180702 (computationally predicted pathway/genome database)

Identifier: PWY-401
Synonyms: galactosylglyceride biosynthesis I; glycosylglyceride biosynthesis
Pathway class: Glycolipid Biosynthesis
Evidence in the reference record: computational

Summary (from the reference record of this pathway):
General Info Phosphoglycerides (phospholipids) are major membrane lipids found in nature which have phosphate as their hydrophilic heads. In contrast, the plant plastid (including chloroplast) membrane only has phosphoglycerides as a minor constituent. Instead, glycosylglycerides (glycolipids) are the main membrane lipids, which have sugars as their hydrophilic heads. There are three important glycosylglycerides: monogalactosyldiacylglycerol (MGDG), digalactosyldiacylglycerol (DGDG), and sulfoquinovosyldiacylglycerol (SQDG, see sulfolipid biosynthesis). Both MGDG and DGDG have galactose as the sugar group and are also known as galactolipids. SQDG has sulfoquinovose as the sugar group and is thus known as sulfolipid. All these glycosylglycerides are synthesized within the chloroplast using diacylglycerol (DAG) as the substrate. In plants, DAG and DAG-derived glycosylglycerides are classified as either prokaryotic or eukaryotic. The prokaryotic pathway uses fatty acids synthesized de novo in plastids. Because of the substrate specificity of plastid acyltransferases, the DAG pool made from the prokaryotic pathway has 16-carbon fatty acids at the sn-2 position of glycerol backbone, and 18-carbon at the sn-1 position. The C18/C16 structure is similar to that of cyanobacteria glycerolipids and is called prokaryotic. In the eukaryotic pathway, fatty acids synthesized in plastids are exported to cytosol, and are used in endoplasmic reticulum for the synthesis of DAG. Because of the substrate specificity of ER isozyme acyltransferases, the DAG pool is highly enriched with 18-carbon fatty acids at sn-1 and sn-2 positions. The C18/C18 structure is only found in eukaryotic lipids, and is thus called eukaryotic. About this pathway In Arabidopsis, MGD1 and DGD1 are responsible for the bulk of MGDG and DGDG biosynthesis, respectively. MGD2, MGD3 and DGD2 are of conditional importance in glycolipid biosynthesis when the plants are under phosphate deprivation. In addition to MGDG and DGDG, under certain circumstances, plants can synthesize higher galactosylated forms of galactoglycerolipids by a galactolipid:galactolipid galactosyltransferase (GGGT). The GGGT activity is not detectable in plants under normal growth conditions. Since GGGT activity also generates a DAG molecule, by providing DAG, it is postulated to be involved in remodeling of MGDG or triacylglycerol biosynthesis in extreme conditions.

Reactions in order:
1. UDP-α-D-galactose + a 1,2-diacyl-sn-glycerol => a 1,2-diacyl-3-O-(β-D-galactopyranosyl)-sn-glycerol + UDP + H+ (EC 2.4.1.46; 2.4.1.46-RXN)
   enzyme: monogalactosyldiacylglycerol synthase, encoded by Brara.A00599, Brara.B00884, Brara.I00939, Brara.K01636
2. 2 1,2-diacyl-3-O-(β-D-galactopyranosyl)-sn-glycerol => a 1,2-diacyl-sn-glycerol + a 1,2-diacyl-3-O-[β-D-galactosyl-(1→6)-β-D-galactosyl]-sn-glycerol (EC 2.4.1.184; RXN-1226)
   no enzyme is linked to this step in the database
3. a 1,2-diacyl-3-O-(β-D-galactopyranosyl)-sn-glycerol + a 1,2-diacyl-3-O-[β-D-galactosyl-(1→6)-β-D-galactosyl]-sn-glycerol => a trigalactosyldiacylglycerol + a 1,2-diacyl-sn-glycerol (EC 2.4.1.184; RXN-9721)
   no enzyme is linked to this step in the database
4. a 1,2-diacyl-3-O-(β-D-galactopyranosyl)-sn-glycerol + a trigalactosyldiacylglycerol => a tetragalactosyldiacylglycerol + a 1,2-diacyl-sn-glycerol (EC 2.4.1.184; RXN-16635)
   no enzyme is linked to this step in the database
5. UDP-α-D-galactose + a 1,2-diacyl-3-O-(β-D-galactopyranosyl)-sn-glycerol => an α,β-digalactosyldiacylglycerol + UDP + H+ (EC 2.4.1.241; RXN-1225)
   enzyme: digalactosyldiacylglycerol synthase, encoded by Brara.E02912, Brara.I00033
   follows step 1

Genes (6): Brara.A00599, Brara.B00884, Brara.I00939, Brara.K01636, Brara.E02912, Brara.I00033
